Nitrogen metabolism in Chryseobacterium piscicola DSM 21068
Subsystem of EMBL GEMs Chryseobacterium piscicola DSM 21068, a genome-scale metabolic model of Chryseobacterium piscicola DSM 21068. It holds 8 reactions and 5 genes.
The model file names no subsystems; reactions are grouped by the subsystem or pathway that their identifiers have in BiGG, VMH, KEGG or MetaCyc, so a group may be only a fragment of its pathway.

- Agmatine + H2O -> H+ + Ammonium + N-Carbamoylputrescine in the cytosol. Agmatine deaminase (EC 3.5.3.12), encoded by WP_076451591.1.
- 2 H+ + 2 H2O + N-Carbamoylputrescine -> Bicarbonate + Ammonium + Putrescine in the cytosol. N-carbamoylputrescine amidohydrolase, encoded by WP_076451592.1.
- Allantoin + H2O -> Allantoate + H+ in the cytosol. Allantoinase (EC 3.5.2.5), encoded by WP_076449753.1.
- CO2 + 5,10-Methylenetetrahydrofolate + NADH + Ammonium -> Glycine + NAD+ + 5,6,7,8-Tetrahydrofolate in the cytosol. GLYCL 2 (EC 2.1.2.10), encoded by WP_076450562.1.
- CO2 + H2O <-> Carbonic acid in the cytosol. Carboxylic acid dissociation, encoded by WP_076449378.1.
- 3 Ubiquinol-8 [cytosol] + 2 H+ [periplasm] + Nitrite [periplasm] -> 3 Ubiquinone-8 [cytosol] + 2 H2O [periplasm] + Ammonium [periplasm]. Nitrite Reductase (Ubiquinole-8, periplasm), no gene assigned.
- 3 Menaquinol 8 [cytosol] + 2 H+ [periplasm] + Nitrite [periplasm] -> 3 Menaquinone 8 [cytosol] + 2 H2O [periplasm] + Ammonium [periplasm]. Nitrite Reductase (Menaquinole-8, periplasm), no gene assigned.
- 2 H+ + H2O + (-)-Ureidoglycolate -> CO2 + Glyoxylate + 2 Ammonium in the cytosol. Ureidoglycolate hydrolase (EC 3.5.3.19), no gene assigned.

Genes: WP_076451591.1, WP_076449753.1, WP_076451592.1, WP_076450562.1, WP_076449378.1